Peptidoglycan biosynthesis in Vreelandella zhuhanensis

Class: Cell wall biogenesis. Proteins placed by automatic annotation (unreviewed entries).

Member: D-alanine--D-alanine ligase (EC 6.3.2.4). Genes: ddl (GPM19_01095, A0A7X3GXN6)
  2 D-alanine + ATP = D-alanyl-D-alanine + ADP + phosphate + H(+) [RHEA:11224]
Member: UDP-N-acetylmuramate dehydrogenase (EC 1.3.1.98). Genes: murB (GPM19_00995, A0A7X3GXY5)
  UDP-N-acetyl-alpha-D-muramate + NADP(+) = UDP-N-acetyl-3-O-(1-carboxyvinyl)-alpha-D-glucosamine + NADPH + H(+) [RHEA:12248]
Member: glutamate racemase (EC 5.1.1.3). Genes: murI (GPM19_14485, A0A7X3H2K6)
  L-glutamate = D-glutamate [RHEA:12813]
Member: UDP-N-acetylmuramoyl-L-alanine--D-glutamate ligase (EC 6.3.2.9). Genes: murD (GPM19_01115, A0A7X3KNX5)
  UDP-N-acetyl-alpha-D-muramoyl-L-alanine + D-glutamate + ATP = UDP-N-acetyl-alpha-D-muramoyl-L-alanyl-D-glutamate + ADP + phosphate + H(+) [RHEA:16429]
Member: UDP-N-acetylglucosamine 1-carboxyvinyltransferase (EC 2.5.1.7). Genes: murA (GPM19_01245, A0A7X3GZJ9)
  phosphoenolpyruvate + UDP-N-acetyl-alpha-D-glucosamine = UDP-N-acetyl-3-O-(1-carboxyvinyl)-alpha-D-glucosamine + phosphate [RHEA:18681]
Member: UDP-N-acetylmuramate--L-alanine ligase (EC 6.3.2.8). Genes: murC (GPM19_01100, A0A7X3KQC7)
  UDP-N-acetyl-alpha-D-muramate + L-alanine + ATP = UDP-N-acetyl-alpha-D-muramoyl-L-alanine + ADP + phosphate + H(+) [RHEA:23372]
Member: UDP-N-acetylmuramoyl-L-alanyl-D-glutamate--2,6-diaminopimelate ligase (EC 6.3.2.13). Genes: murE (GPM19_01130, A0A7X3GXQ8)
  UDP-N-acetyl-alpha-D-muramoyl-L-alanyl-D-glutamate + meso-2,6-diaminopimelate + ATP = UDP-N-acetyl-alpha-D-muramoyl-L-alanyl-gamma-D-glutamyl-meso-2,6-diaminopimelate + ADP + phosphate + H(+) [RHEA:23676]
Member: peptidoglycan glycosyltransferase (EC 2.4.99.28). Genes: GPM19_03115 (A0A7X3GYF1), mtgA (GPM19_13890, A0A7X3H440), ftsW (GPM19_01110, A0A7X3KNU9), rodA (GPM19_09115, A0A7X3KQW5)
  [GlcNAc-(1->4)-Mur2Ac(oyl-L-Ala-gamma-D-Glu-L-Lys-D-Ala-D-Ala)](n)-di-trans,octa-cis-undecaprenyl diphosphate + beta-D-GlcNAc-(1->4)-Mur2Ac(oyl-L-Ala-gamma-D-Glu-L-Lys-D-Ala-D-Ala)-di-trans,octa-cis-undecaprenyl diphosphate = [GlcNAc-(1->4)-Mur2Ac(oyl-L-Ala-gamma-D-Glu-L-Lys-D-Ala-D-Ala)](n+1)-di-trans,octa-cis-undecaprenyl diphosphate + di-trans,octa-cis-undecaprenyl diphosphate + H(+) [RHEA:23708]
Member: UDP-N-acetylmuramoyl-tripeptide--D-alanyl-D-alanine ligase (EC 6.3.2.10). Genes: murF (GPM19_01125, A0A7X3GXQ1)
  D-alanyl-D-alanine + UDP-N-acetyl-alpha-D-muramoyl-L-alanyl-gamma-D-glutamyl-meso-2,6-diaminopimelate + ATP = UDP-N-acetyl-alpha-D-muramoyl-L-alanyl-gamma-D-glutamyl-meso-2,6-diaminopimeloyl-D-alanyl-D-alanine + ADP + phosphate + H(+) [RHEA:28374]
Member: phospho-N-acetylmuramoyl-pentapeptide-transferase (EC 2.7.8.13). Genes: mraY (GPM19_01120, A0A7X3KQ09)
  UDP-N-acetyl-alpha-D-muramoyl-L-alanyl-gamma-D-glutamyl-meso-2,6-diaminopimeloyl-D-alanyl-D-alanine + di-trans,octa-cis-undecaprenyl phosphate = di-trans,octa-cis-undecaprenyl diphospho-N-acetyl-alpha-D-muramoyl-L-alanyl-D-glutamyl-meso-2,6-diaminopimeloyl-D-alanyl-D-alanine + UMP [RHEA:28386]
Member: undecaprenyldiphospho-muramoylpentapeptide beta-N-acetylglucosaminyltransferase (EC 2.4.1.227). Genes: murG (GPM19_01105, A0A7X3KPG6)
  di-trans,octa-cis-undecaprenyl diphospho-N-acetyl-alpha-D-muramoyl-L-alanyl-D-glutamyl-meso-2,6-diaminopimeloyl-D-alanyl-D-alanine + UDP-N-acetyl-alpha-D-glucosamine = di-trans,octa-cis-undecaprenyl diphospho-[N-acetyl-alpha-D-glucosaminyl-(1->4)]-N-acetyl-alpha-D-muramoyl-L-alanyl-D-glutamyl-meso-2,6-diaminopimeloyl-D-alanyl-D-alanine + UDP + H(+) [RHEA:31227]
Other members. Genes: ftsI (GPM19_01135, A0A7X3GY27), GPM19_02655 (A0A7X3GYY5), GPM19_00165 (A0A7X3GZ49), GPM19_09100 (A0A7X3H2J8), mrdA (GPM19_09120, A0A7X3KQC6), GPM19_09050 (A0A7X3KQC8), GPM19_09040 (A0A7X3KQW0), GPM19_09970 (A0A7X3KR51), murJ (GPM19_12595, A0A7X3KS64)
